Malonyl-CoA biosynthesis in Aneurinibacillus soli

Class: Lipid metabolism. Proteins placed by automatic annotation (unreviewed entries).

Sub-pathway: malonyl-CoA from acetyl-CoA
Step 1 of 1: biotin carboxylase (EC 6.3.4.14). Genes: cfiB_1 (CB4_01598, A0A0U5AZI9)
  N(6)-biotinyl-L-lysyl-[protein] + hydrogencarbonate + ATP = N(6)-carboxybiotinyl-L-lysyl-[protein] + ADP + phosphate + H(+) [RHEA:13501]
Step 1 of 1: acetyl-CoA carboxytransferase (EC 2.1.3.15). Genes: accD_1 (CB4_03475, A0A0U4WLM5), accA_2 (CB4_03725, A0A0U5B0N5), accD_2 (CB4_03726, A0A0U5BD41), accA_1 (CB4_03474, A0A0U5BG71)
  N(6)-carboxybiotinyl-L-lysyl-[protein] + acetyl-CoA = N(6)-biotinyl-L-lysyl-[protein] + malonyl-CoA [RHEA:54728]
